Nucleotide metabolism > pyrimidines > phosphotransfers > plastidial UMP kinase (PUMPKIN)
Cenchrus purpureus, MapMan bin assignment (PLAZA 5.0)

Identifier: 6.2.3.2
Parent bin: Nucleotide metabolism > pyrimidines > phosphotransfers

Genes assigned to this bin (2):
- GWHGAORA017414
- GWHGAORA053657
